A KEGG organism pathway
Organism: Zonotrichia leucophrys gambelii (white-crowned sparrow) (Eukaryotes > Animals > Birds > Passeriformes)
Derived from the reference map by orthology, which does not show that the pathway is active here.
Only part of this genome's gene assignments is listed here.

Interactions and regulation (reference wiring, genes placed by orthology):
  Key: -> activation, -| inhibition, => induced expression, =| repressed expression, --- binding, -+- dissociation, ..> indirect effect, -/- lost interaction, ... state change.
  INS -> IGF1R
  IGF1 -> IGF1R
  Progesterone is linked to PGR, AR and AURKA (relation type not given)
  AURKA -> CPEB2 group (CPEB2, CPEB3, CPEB1, CPEB4) (phosphorylation)
  PLK1 -> CPEB2 group (phosphorylation)
  MOS -> MAP2K1 (phosphorylation)
  MAP2K1 -> MAPK1 (phosphorylation)
  MAPK1 -> RPS6KA3 group (RPS6KA3, RPS6KA2, RPS6KA6, RPS6KA1) (phosphorylation)
  RPS6KA3 group -> BUB1 (phosphorylation)
  BUB1 -> MAD2L1/MAD1L1/MAD2L2
  BUB1 ..> SGO1
  MAD2L1/MAD1L1/MAD2L2 -| ANAPC1 group (ANAPC1, ANAPC2, CDC27, ANAPC4, ANAPC5, CDC16, ANAPC7, CDC23, ANAPC10, ANAPC11, CDC26, ANAPC13, ANAPC15, ANAPC16) (phosphorylation)
  SGO1 --- the complex of PPP2R5A group (PPP2R5A, PPP2R5D, PPP2R5E, PPP2R5C) + PPP2CB/PPP2CA/135461003 [PPP2R1]
  CALM2 group (CALM2, CALM1, CALML4, 135442829 [CALM], 135458248 [CALM]) -> PPP3CA group (PPP3CA, PPP3CB, PPP3CC, PPP3R1); CAMK2D group (CAMK2D, CAMK2G, CAMK2A, CAMK2B)
  PPP3CA group -> the complex of ANAPC1 group + CDC20 (dephosphorylation)
  the complex of ANAPC1 group + CDC20 -| PTTG1 (ubiquitination)
  PTTG1 -| ESPL1
  CAMK2D group -| FBXO43 (phosphorylation)
  FBXO43 -| CDC20
  the complex of RBX1/CUL1/SKP1 + BTRC/FBXW11 -| FBXO5
  FBXO5 -| CDC20
  the complex of RBX1/CUL1/SKP1 + BTRC/FBXW11 -| FBXO43
  the complex of CCNE2/CCNE1 + CDK2 -| ANAPC1 group (phosphorylation)
  PPP2CB/PPP2CA/135461003 [PPP2R1] -> FBXO43 (dephosphorylation)
  PLK1 -| FBXO43 (phosphorylation)
  the complex of RBX1/CUL1/SKP1 + BTRC/FBXW11 -| FBXO43
  the complex of ANAPC1 group + CDC20 -| CCNB2 (ubiquitination)
  the complex of CDK1 + CCNB2 -> SLK; CPEB2 group (phosphorylation)
  SLK -> PLK1 (phosphorylation)
  the complex of ANAPC1 group + CDC20 -| CCNB2; PTTG1 (ubiquitination)
  CDK1 -| FBXO43 (phosphorylation)

Genes:
  CDK1 (135449431): cyclin-dependent kinase 1 [K02087; EC 2.7.11.22, 2.7.11.23]
  BUB1 (135445049): mitotic checkpoint serine\/threonine-protein kinase BUB1 isoform X1 [K02178; EC 2.7.11.1]
  135442829: calmodulin, striated muscle-like [K02183]
  CALM2 (135445839): calmodulin-2 [K02183]
  CALM1 (135448940): calmodulin-1 [K02183]
  CALML4 (135452187): calmodulin-like protein 4 isoform X1 [K02183]
  135458248: calmodulin, striated muscle [K02183]
  CDK2 (135459090): cyclin-dependent kinase 2 [K02206; EC 2.7.11.22]
  ESPL1 (135459059): separin [K02365; EC 3.4.22.49]
  MAD2L1 (135446997): mitotic spindle assembly checkpoint protein MAD2A [K02537]
  CPEB2 (135447068): cytoplasmic polyadenylation element-binding protein [K02602]
  CPEB3 (135449303): cytoplasmic polyadenylation element-binding protein [K02602]
  CPEB1 (135452191): cytoplasmic polyadenylation element-binding protein [K02602]
  CPEB4 (135453823): cytoplasmic polyadenylation element-binding protein [K02602]
  SKP1 (135453708): S-phase kinase-associated protein 1 [K03094]
  CUL1 (135443988): cullin 1 [K03347]
  ANAPC1 (135446129): anaphase-promoting complex subunit 1 [K03348]
  ANAPC2 (135455079): anaphase-promoting complex subunit 2 [K03349]
  CDC27 (135458372): cell division cycle protein 27 homolog isoform X1 [K03350]
  ANAPC4 (135447101): anaphase-promoting complex subunit 4 [K03351]
  ANAPC5 (135454599): anaphase-promoting complex subunit 5 [K03352]
  CDC16 (135446172): cell division cycle protein 16 homolog [K03353]
  ANAPC7 (135454643): anaphase-promoting complex subunit 7 [K03354]
  CDC23 (135453750): cell division cycle protein 23 homolog [K03355]
  ANAPC10 (135446821): anaphase-promoting complex subunit 10 isoform X1 [K03357]
  ANAPC11 (135455442): anaphase-promoting complex subunit 11 isoform X1 [K03358]
  CDC26 (135454993): anaphase-promoting complex subunit CDC26 [K03359]
  BTRC (135449319): F-box\/WD repeat-containing protein 1A isoform X1 [K03362]
  FBXW11 (135453543): F-box\/WD repeat-containing protein 11 isoform X1 [K03362]
  CDC20 (135450877): cell division cycle protein 20 homolog isoform X1 [K03363]
  135461003: serine\/threonine-protein phosphatase 2A 65 kDa regulatory subunit A alpha isoform-like [K03456]
  RBX1 (135442487): E3 ubiquitin-protein ligase RBX1 [K03868; EC 2.3.2.32]
  PRKACB (135451179): cAMP-dependent protein kinase catalytic subunit beta isoform X1 [K04345; EC 2.7.11.11]
  PPP3CA (135446695): serine/threonine-protein phosphatase 2B catalytic subunit [K04348; EC 3.1.3.16]
  PPP3CB (135449679): serine/threonine-protein phosphatase 2B catalytic subunit [K04348; EC 3.1.3.16]
  PPP3CC (135456870): serine/threonine-protein phosphatase 2B catalytic subunit [K04348; EC 3.1.3.16]
  MOS (135444442): proto-oncogene serine/threonine-protein kinase mos [K04367; EC 2.7.11.1]
  MAP2K1 (135452097): mitogen-activated protein kinase kinase 1 [K04368; EC 2.7.12.2]
  MAPK1 (135454736): mitogen-activated protein kinase 1 [K04371; EC 2.7.11.24]
  RPS6KA3 (135445286): ribosomal protein S6 kinase alpha-1/2/3/6 [K04373; EC 2.7.11.1]
  RPS6KA2 (135445718): ribosomal protein S6 kinase alpha-1/2/3/6 [K04373; EC 2.7.11.1]
  RPS6KA6 (135447651): ribosomal protein S6 kinase alpha-1/2/3/6 [K04373; EC 2.7.11.1]
  RPS6KA1 (135457167): ribosomal protein S6 kinase alpha-1/2/3/6 [K04373; EC 2.7.11.1]
  PPP2CB (135446897): serine\/threonine-protein phosphatase 2A catalytic subunit beta isoform [K04382; EC 3.1.3.16]
  PPP2CA (135453707): serine\/threonine-protein phosphatase 2A catalytic subunit alpha isoform [K04382; EC 3.1.3.16]
  MAPK11 (135442677): p38 MAP kinase [K04441; EC 2.7.11.24]
  MAPK12 (135442678): p38 MAP kinase [K04441; EC 2.7.11.24]
  MAPK13 (135458221): p38 MAP kinase [K04441; EC 2.7.11.24]
  MAPK14 (135458222): p38 MAP kinase [K04441; EC 2.7.11.24]
  CAMK2D (135447020): calcium/calmodulin-dependent protein kinase (CaM kinase) II [K04515; EC 2.7.11.17]
  CAMK2G (135449806): calcium/calmodulin-dependent protein kinase (CaM kinase) II [K04515; EC 2.7.11.17]
  CAMK2A (135453558): calcium/calmodulin-dependent protein kinase (CaM kinase) II [K04515; EC 2.7.11.17]
  CAMK2B (135456863): calcium/calmodulin-dependent protein kinase (CaM kinase) II [K04515; EC 2.7.11.17]
  INS (135448840): insulin [K04526]
  ITPR1 (135453181): inositol 1,4,5-triphosphate receptor type 1 [K04958]
  ITPR2 (135441611): inositol 1,4,5-triphosphate receptor type 2 [K04959]
  ITPR3 (135457947): inositol 1,4,5-triphosphate receptor type 3 [K04960]
  IGF1R (135452032): insulin-like growth factor 1 receptor [K05087; EC 2.7.10.1]
  IGF1 (135460307): insulin-like growth factor 1 [K05459]
  PLCZ1 (135456159): phosphatidylinositol phospholipase C, zeta [K05861; EC 3.1.4.11]
  PPP3R1 (135445948): serine/threonine-protein phosphatase 2B regulatory subunit [K06268]
  PPP1CB (135445837): serine/threonine-protein phosphatase PP1 catalytic subunit [K06269; EC 3.1.3.16]
  PPP1CA (135448984): serine/threonine-protein phosphatase PP1 catalytic subunit [K06269; EC 3.1.3.16]
  PPP1CC (135454483): serine/threonine-protein phosphatase PP1 catalytic subunit [K06269; EC 3.1.3.16]
  CCNE2 (135444584): G1\/S-specific cyclin-E2 isoform X1 [K06626]
  CCNE1 (135452682): G1\/S-specific cyclin-E1 isoform X1 [K06626]
  YWHAE (135455938): 14-3-3 protein epsilon [K06630]
  PLK1 (135454142): serine\/threonine-protein kinase PLK1 [K06631; EC 2.7.11.21]
  PTTG1 (135453606): securin [K06635]
  SMC1B (135460046): structural maintenance of chromosomes protein 1B [K06636]
  SMC3 (135449341): structural maintenance of chromosomes protein 3 [K06669]
  MAD1L1 (135454156): mitotic spindle assembly checkpoint protein MAD1 isoform X1 [K06679]
  ADCY1 (135444019): adenylate cyclase 1 [K08041; EC 4.6.1.1]
  ADCY2 (135444214): adenylate cyclase 2 [K08042; EC 4.6.1.1]
  ADCY3 (135441349): adenylate cyclase 3 [K08043; EC 4.6.1.1]
  ADCY5 (135450684): adenylate cyclase 5 [K08045; EC 4.6.1.1]
  ADCY6 (135459172): adenylate cyclase 6 [K08046; EC 4.6.1.1]
  ADCY7 (135452721): adenylate cyclase 7 [K08047; EC 4.6.1.1]
  ADCY8 (135444676): adenylate cyclase 8 [K08048; EC 4.6.1.1]
  ADCY9 (135454379): adenylate cyclase 9 [K08049; EC 4.6.1.1]
  PGR (135450431): progesterone receptor [K08556]
  AR (135447625): androgen receptor [K08557]
  SPDYA (135446006): speedy [K08694]
  SLK (135449938): STE20-like kinase [K08836; EC 2.7.11.1]
  FBXO5 (135444874): F-box only protein 5 [K10292]
  FBXO43 (135444562): F-box only protein 43 [K10318]
  AURKA (135456219): aurora kinase A [K11481; EC 2.7.11.1]
  SGO1 (135443098): shugoshin 1 [K11580]
  PPP2R5A (135445900): serine\/threonine-protein phosphatase 2A 56 kDa regulatory subunit alpha isoform [K11584]
  PPP2R5D (135446091): serine\/threonine-protein phosphatase 2A 56 kDa regulatory subunit delta isoform isoform X1 [K11584]
  PPP2R5E (135448021): serine\/threonine-protein phosphatase 2A 56 kDa regulatory subunit epsilon isoform [K11584]
  PPP2R5C (135448131): serine\/threonine-protein phosphatase 2A 56 kDa regulatory subunit gamma isoform isoform X1 [K11584]
  ANAPC13 (135451643): anaphase-promoting complex subunit 13 [K12456]
  MAD2L2 (135456749): mitotic spindle assembly checkpoint protein MAD2B [K13728]
  YWHAZ (135444556): 14-3-3 protein beta/theta/zeta [K16197]
  YWHAQ (135445356): 14-3-3 protein beta/theta/zeta [K16197]
  YWHAB (135456100): 14-3-3 protein beta/theta/zeta [K16197]
  YWHAH (135454574): 14-3-3 protein gamma/eta [K16198]
  YWHAG (135455612): 14-3-3 protein gamma/eta [K16198]
  CCNB2 (135452210): G2\/mitotic-specific cyclin-B2 [K21770]
  ANAPC15 (135454107): anaphase-promoting complex subunit 15 [K25228]
  ANAPC16 (135449914): anaphase-promoting complex subunit 16 [K25229]

Name of this pathway: Oocyte meiosis - Zonotrichia leucophrys gambelii (white-crowned sparrow)
KEGG pathway zle04114
Class: Cellular Processes > Cell growth and death
